Organism: Zoysia japonica ssp. nagirizaki
Source: MapMan bin assignment (PLAZA 5.0)

Genes assigned to this bin (4):
Zjn_sc00009.1.g09360.1.sm.mkhc, Zjn_sc00027.1.g05950.1.sm.mkhc, Zjn_sc00034.1.g01530.1.sm.mk, Zjn_sc00040.1.g02620.1.sm.mkhc

MapMan bin: Lipid metabolism > lipid degradation > glycerol metabolism > NAD-dependent glycerol-3-phosphate dehydrogenase
Identifier: 5.7.4.3
Parent bin: Lipid metabolism > lipid degradation > glycerol metabolism
